One subsystem of EMBL GEMs Allochromatium warmingii DSM 173, a genome-scale metabolic model of Allochromatium warmingii DSM 173: 45 reactions and 2 genes.
The model file names no subsystems; reactions are grouped by the subsystem or pathway that their identifiers have in BiGG, VMH, KEGG or MetaCyc, so a group may be only a fragment of its pathway.

- Acetate [extracellular space] ⇌ Acetate [periplasm]. Acetate transport via diffusion (extracellular to periplasm), encoded by WP_091334187.1.
- D-Alanyl-D-alanine [extracellular space] ⇌ D-Alanyl-D-alanine [periplasm]. D-alanyl-D-alanine (DalaDala) transport via diffusion (extracellular to periplasm), no gene assigned.
- L-Aspartate [extracellular space] ⇌ L-Aspartate [periplasm]. L-aspartate transport via diffusion (extracellular to periplasm), no gene assigned.
- Butyrate (n-C4:0) [extracellular space] ⇌ Butyrate (n-C4:0) [periplasm]. Butyrate transport via diffusion (extracellular to periplasm), encoded by WP_091334187.1.
- Calcium [extracellular space] ⇌ Calcium [periplasm]. Calcium (Ca+2) transport via diffusion (extracellular to periplasm) (EC 3.6.3.8), encoded by WP_091334187.1.
- Chloride [extracellular space] ⇌ Chloride [periplasm]. Chloride (Cl-1) transport via diffusion (extracellular to periplasm), encoded by WP_091334187.1.
- CO2 [extracellular space] ⇌ CO2 [periplasm]. CO2 transport via diffusion (extracellular to periplasm), encoded by WP_091334187.1.
- Co2+ [extracellular space] ⇌ Co2+ [periplasm]. Cobalt (Co+2) transport via diffusion (extracellular to periplasm), encoded by WP_091334187.1.
- Cu2+ [extracellular space] ⇌ Cu2+ [periplasm]. Copper (Cu+2) transport via diffusion (extracellular to periplasm), encoded by WP_091334187.1.
- D-Alanine [extracellular space] ⇌ D-Alanine [periplasm]. D-Alanine transport via diffusion (extracellular to periplasm), no gene assigned.
- Ethanol [extracellular space] ⇌ Ethanol [periplasm]. Ethanol transport via diffusion (extracellular to periplasm), encoded by WP_091334187.1.
- Fe2+ [extracellular space] ⇌ Fe2+ [periplasm]. Iron (II) transport via diffusion (extracellular to periplasm), encoded by WP_091334187.1.
- Fe3+ [extracellular space] ⇌ Fe3+ [periplasm]. Iron (III) transport via diffusion (extracellular to periplasm), encoded by WP_091334187.1.
- Formate [extracellular space] ⇌ Formate [periplasm]. Formate transport via diffusion (extracellular to periplasm), encoded by WP_091334187.1.
- Sn-Glycero-3-phosphoethanolamine [extracellular space] ⇌ Sn-Glycero-3-phosphoethanolamine [periplasm]. Glycero-3-phosphoethanolamine transport via diffusion (extracellular to periplasm), no gene assigned.
- D-Glucuronate [extracellular space] ⇌ D-Glucuronate [periplasm]. D-glucuronat transport via diffusion (extracellular to periplasm), encoded by WP_091334187.1.
- Glycerol [extracellular space] ⇌ Glycerol [periplasm]. Glycerol transport via diffusion (extracellular to periplasm), encoded by WP_091334187.1.
- Reduced glutathione [extracellular space] ⇌ Reduced glutathione [periplasm]. Glutathione transport via diffusion (extracellular to periplasm), no gene assigned.
- H2O [extracellular space] ⇌ H2O [periplasm]. H2O transport via diffusion (extracellular to periplasm), encoded by WP_091331751.1 or WP_091334187.1 (can also be spontaneous).
- H2 [extracellular space] ⇌ H2 [periplasm]. Hydrogen transport via diffusion (extracellular to periplasm), encoded by WP_091334187.1.
- H+ [extracellular space] ⇌ H+ [periplasm]. Proton transport via diffusion (extracellular to periplasm), encoded by WP_091334187.1.
- Hypoxanthine [extracellular space] ⇌ Hypoxanthine [periplasm]. Hypoxanthine transport via diffusion (extracellular to periplasm), encoded by WP_091334187.1.
- L-Isoleucine [extracellular space] ⇌ L-Isoleucine [periplasm]. L-isoleucine transport via diffusion (extracellular to periplasm), encoded by WP_091334187.1.
- Indole [extracellular space] ⇌ Indole [periplasm]. Indole transport via diffusion (extracellular to periplasm), no gene assigned.
- Potassium [extracellular space] ⇌ Potassium [periplasm]. Potassium transport via diffusion (extracellular to periplasm), encoded by WP_091334187.1.
- L-Leucine [extracellular space] ⇌ L-Leucine [periplasm]. L-leucine transport via diffusion (extracellular to periplasm), encoded by WP_091334187.1.
- Methanol [extracellular space] ⇌ Methanol [periplasm]. Methanol transport via diffusion (extracellular to periplasm), encoded by WP_091334187.1.
- Magnesium [extracellular space] ⇌ Magnesium [periplasm]. Magnesium (Mg+2) transport via diffusion (extracellular to periplasm), encoded by WP_091334187.1.
- Mn2+ [extracellular space] ⇌ Mn2+ [periplasm]. Manganese (Mn+2) transport via diffusion (extracellular to periplasm), encoded by WP_091334187.1.
- Molybdate [extracellular space] ⇌ Molybdate [periplasm]. Molybdate transport via diffusion (extracellular to periplasm), encoded by WP_091334187.1.
- Sodium [extracellular space] ⇌ Sodium [periplasm]. Sodium transport via diffusion (extracellular to periplasm), encoded by WP_091334187.1.
- Ammonium [extracellular space] ⇌ Ammonium [periplasm]. Ammonia transport via diffusion (extracellular to periplasm), encoded by WP_091334187.1 (can also be spontaneous).
- Nickel [extracellular space] ⇌ Nickel [periplasm]. Nickel transport via diffusion (extracellular to periplasm), encoded by WP_091334187.1.
- Nitrite [extracellular space] ⇌ Nitrite [periplasm]. Nitrite transport via diffusion (extracellular to periplasm), encoded by WP_091334187.1.
- Nitrate [extracellular space] ⇌ Nitrate [periplasm]. Nitrate transport via diffusion (extracellular to periplasm), encoded by WP_091334187.1.
- Phosphate [extracellular space] ⇌ Phosphate [periplasm]. Phosphate transport via diffusion (extracellular to periplasm), encoded by WP_091334187.1.
- Propionate (n-C3:0) [extracellular space] ⇌ Propionate (n-C3:0) [periplasm]. Propionate transport via diffusion, encoded by WP_091334187.1.
- Phenylpropanoate [extracellular space] ⇌ Phenylpropanoate [periplasm]. 3-phenylpropionate transport via diffusion (extracellular to periplasm), no gene assigned.
- L-Prolinylglycine [extracellular space] ⇌ L-Prolinylglycine [periplasm]. L-Prolinylglycine transport via diffusion (extracellular to periplasm), no gene assigned.
- Pyruvate [extracellular space] ⇌ Pyruvate [periplasm]. Pyruvate transport via diffusion (extracellular to periplasm), encoded by WP_091334187.1.
- Sulfate [extracellular space] ⇌ Sulfate [periplasm]. Sulfate transport via diffusion (extracellular to periplasm), encoded by WP_091334187.1.
- D-tartrate [extracellular space] ⇌ D-tartrate [periplasm]. D-tartrate transport via diffusion (extracellular to periplasm), no gene assigned.
- Thiosulfate [extracellular space] ⇌ Thiosulfate [periplasm]. Thiosulfate transport via diffusion (extracellular to periplasm), encoded by WP_091334187.1.
- L-Valine [extracellular space] ⇌ L-Valine [periplasm]. L-valine transport via diffusion (extracellular to periplasm), encoded by WP_091334187.1.
- Zinc [extracellular space] ⇌ Zinc [periplasm]. Zinc (Zn+2) transport via diffusion (extracellular to periplasm), encoded by WP_091334187.1.

Genes: WP_091334187.1, WP_091331751.1

Subsystem: Transport, Outer Membrane Porin